Malonyl-CoA biosynthesis in Jezberella montanilacus

Class: Lipid metabolism. Proteins placed by automatic annotation (unreviewed entries).

Sub-pathway: malonyl-CoA from acetyl-CoA
Step 1 of 1: biotin carboxylase (EC 6.3.4.14). Genes: BCM14_2552 (A0A2T0XD06)
  N(6)-biotinyl-L-lysyl-[protein] + hydrogencarbonate + ATP = N(6)-carboxybiotinyl-L-lysyl-[protein] + ADP + phosphate + H(+) [RHEA:13501]
Step 1 of 1: acetyl-CoA carboxytransferase (EC 2.1.3.15). Genes: accD (BCM14_2050, A0A2T0XFC4), accA (BCM14_0926, A0A2T0XKJ7)
  N(6)-carboxybiotinyl-L-lysyl-[protein] + acetyl-CoA = N(6)-biotinyl-L-lysyl-[protein] + malonyl-CoA [RHEA:54728]

Not placed at a step:
Other members. Genes: BCM14_0765 (A0A2T0XK86)
